Clusters of the STRING functional association network
Organism: Leptospira santarosai serovar Shermani str. LT 821

Mixed, incl. AAA domain, and ParB/Sulfiredoxin: LSS_RS17295, LSS_RS17290, LSS_RS17285, LSS_RS17280, LSS_RS17190, LSS_RS17185, LSS_RS17125, LSS_RS17120, LSS_19932, LSS_RS05950, LSS_RS17580, LSS_RS06030, LSS_RS05935, LSS_RS05940, LSS_RS05945, LSS_RS06010, LSS_RS06015, LSS_RS06020, LSS_RS06025, LSS_21485
AAA domain, and ParB/Sulfiredoxin: LSS_RS17295, LSS_RS17290, LSS_RS17285, LSS_RS17280, LSS_RS17190, LSS_RS17185, LSS_RS17125, LSS_RS17120, LSS_19932, LSS_RS05950, LSS_RS17580, LSS_RS05935, LSS_RS05940, LSS_RS05945
ParB/RepB/Spo0J partition protein, and AAA domain: LSS_RS17190, LSS_RS17185, LSS_RS17125, LSS_RS17120, LSS_RS17580
Mixed, incl. AAA domain, and ParB/Sulfiredoxin: LSS_19932, LSS_RS05950, LSS_RS05935, LSS_RS05940, LSS_RS05945
Mixed, incl. AAA domain, and ParB/Sulfiredoxin: LSS_RS06030, LSS_RS06010, LSS_RS06015, LSS_RS06020, LSS_RS06025
Isoprene biosynthesis: ispD, ispH, ispF, ispG, ispE
Mixed, incl. MORN variant, and NUDIX hydrolase: LSS_RS01655, LSS_RS01650, LSS_RS01645, LSS_RS01640, LSS_RS12375, LSS_RS12365, LSS_22405
Mixed, incl. Integrase, catalytic domain, and Alkyl hydroperoxide reductase subunit C/ Thiol specific antioxidant: LSS_RS04900, LSS_RS04895, LSS_02267, lp30, LSS_RS04885, LSS_RS17825, LSS_RS15965, LSS_10493, LSS_RS13140, LSS_15881, LSS_RS13145, LSS_RS07810, bcp, LSS_19735, LSS_RS06005, LSS_RS05905, LSS_RS05910, LSS_RS05915, LSS_20361, LSS_RS05930, LSS_RS04410, LSS_RS09680, LSS_RS13795
Mixed, incl. Integrase, catalytic domain, and Toxin HigB-2: LSS_RS04900, LSS_RS04895, LSS_02267, lp30, LSS_RS04885, LSS_RS17825, LSS_RS13140, LSS_15881, LSS_RS13145, LSS_RS07810, LSS_RS06005, LSS_RS05905, LSS_RS05910, LSS_RS05915, LSS_20361, LSS_RS05930, LSS_RS04410, LSS_RS09680
Mixed, incl. Integrase, catalytic domain, and Toxin HigB-2: LSS_RS17825, LSS_RS13140, LSS_15881, LSS_RS13145, LSS_RS07810, LSS_RS06005, LSS_RS05905, LSS_RS05910, LSS_RS05915, LSS_20361, LSS_RS05930, LSS_RS04410, LSS_RS09680
Integrase, catalytic domain: LSS_RS17825, LSS_RS07810, LSS_RS06005, LSS_RS04410, LSS_RS09680
Mixed, incl. Toxin HigB-2, and Core-binding (CB) domain: LSS_RS05905, LSS_RS05910, LSS_RS05915, LSS_20361, LSS_RS05930
Mixed, incl. Alkyl hydroperoxide reductase subunit C/ Thiol specific antioxidant: LSS_RS04900, LSS_RS04895, LSS_02267, lp30, LSS_RS04885
Mixed, incl. TrkA-C domain, and Peroxiredoxin, AhpC-type: LSS_RS15965, LSS_10493, bcp, LSS_19735, LSS_RS13795
Mostly uncharacterized, incl. PIN-like domain superfamily, and KR domain: LSS_RS17380, LSS_RS17375, LSS_RS17370, LSS_RS17365, LSS_RS17360, LSS_RS17345, LSS_RS17340, LSS_RS17335, LSS_RS17330, LSS_RS17325, LSS_08494, LSS_RS17320, LSS_RS17315, LSS_RS17310, LSS_08514, LSS_RS21500, LSS_08839, LSS_08844, LSS_RS18575, LSS_14174, LSS_RS17115, LSS_RS17110, LSS_RS08400, creC, LSS_RS08390, LSS_RS08385, LSS_RS08380, LSS_RS21060, vapC-2, LSS_16781, LSS_RS22050, LSS_RS05985, LSS_RS05990, LSS_RS21300, LSS_RS05995, vapC, vapB, LSS_RS13000, LSS_RS17105, LSS_23180, LSS_RS18570
Mixed, incl. PIN-like domain superfamily, and Ribbon-helix-helix protein, copG family: LSS_08839, LSS_08844, LSS_14174, LSS_RS17115, LSS_RS17110, LSS_RS08400, creC, LSS_RS08390, LSS_RS08385, LSS_RS08380, LSS_RS21060, vapC-2, LSS_16781, LSS_RS22050, LSS_RS05985, LSS_RS05990, LSS_RS21300, LSS_RS05995, vapC, vapB, LSS_RS13000, LSS_RS17105, LSS_RS18570
Mostly uncharacterized, incl. Toxin, and Ribbon-helix-helix protein, copG family: LSS_08839, LSS_08844, LSS_RS08400, creC, LSS_RS08390, LSS_RS08385, LSS_RS08380, LSS_RS21060, vapC-2, LSS_16781, LSS_RS22050, LSS_RS18570
Mixed, incl. Toxin, and Periplasmic sensor-like domain superfamily: creC, LSS_RS08390, LSS_RS08380, LSS_RS21060, vapC-2, LSS_16781
Mixed, incl. Large family of predicted nucleotide-binding domains, and SpoVT-AbrB domain: LSS_14174, LSS_RS17115, LSS_RS17110, vapC, vapB, LSS_RS13000, LSS_RS17105
Mostly uncharacterized, incl. KR domain, and Suppression of apoptosis: LSS_RS17380, LSS_RS17375, LSS_RS17370, LSS_RS17365, LSS_RS17360, LSS_RS17345, LSS_RS17340, LSS_RS17335, LSS_RS17330, LSS_RS17325, LSS_08494, LSS_RS17320, LSS_RS17315, LSS_RS17310, LSS_08514, LSS_RS21500, LSS_RS18575, LSS_23180
Mostly uncharacterized, incl. Suppression of apoptosis, and PIN domain: LSS_RS17345, LSS_RS17340, LSS_RS17335, LSS_RS17330, LSS_RS17325, LSS_08494, LSS_RS17320, LSS_RS17315, LSS_RS17310, LSS_08514, LSS_RS21500, LSS_RS18575, LSS_23180
Mixed, incl. Suppression of apoptosis, and Pyridine nucleotide-disulphide oxidoreductase: LSS_08494, LSS_RS17320, LSS_RS17315, LSS_RS17310, LSS_08514
Mixed, incl. Homologous recombination, and Chromosome: dinB, lexA, ruvA, LSS_RS10915, uvrB, LSS_RS16300, LSS_RS13315, dnaE, LSS_RS07620, mutS, LSS_RS16260, zapE, recN, uvrA, recA, dnaG, sigA, ruvB, holA, dusB, gyrA, gyrB, LSS_RS00015, recF, dnaA, LSS_RS17165, mutL, LSS_RS10325, dnaB, topA, ruvC, LSS_RS14250, LSS_RS14255, recD, LSS_RS14265, LSS_RS14270, LSS_RS14275, recR, LSS_RS17025, dnaX, LSS_RS17010, LSS_RS17005, LSS_RS17000, LSS_RS03545, polA, LSS_RS15865, LSS_RS06000, LSS_RS05920, uvrC, dnaN
Mixed, incl. PIN domain: LSS_RS17345, LSS_RS17340, LSS_RS17335, LSS_RS18575, LSS_23180
Mixed, incl. Homologous recombination, and Chromosome: dinB, lexA, ruvA, LSS_RS10915, uvrB, LSS_RS16300, LSS_RS13315, dnaE, LSS_RS07620, mutS, LSS_RS16260, zapE, recN, uvrA, recA, dnaG, sigA, ruvB, holA, dusB, gyrA, gyrB, LSS_RS00015, recF, dnaA, LSS_RS17165, mutL, LSS_RS10325, dnaB, topA, ruvC, LSS_RS14250, LSS_RS14255, recD, LSS_RS14265, LSS_RS14270, LSS_RS14275, dnaX, polA, LSS_RS15865, LSS_RS06000, LSS_RS05920, uvrC, dnaN
Mixed, incl. Protein of unknown function DUF1574, and Activator of Hsp90 ATPase homolog 1-like protein: LSS_RS17380, LSS_RS17375, LSS_RS17370, LSS_RS17365, LSS_RS17360
DNA replication, and Helicase superfamily c-terminal domain: dinB, lexA, ruvA, LSS_RS10915, uvrB, LSS_RS16300, LSS_RS13315, dnaE, LSS_RS07620, mutS, LSS_RS16260, zapE, recN, uvrA, recA, dnaG, sigA, ruvB, holA, dusB, gyrA, gyrB, LSS_RS00015, recF, dnaA, LSS_RS17165, mutL, LSS_RS10325, dnaB, topA, ruvC, LSS_RS14275, dnaX, polA, LSS_RS15865, LSS_RS06000, LSS_RS05920, uvrC, dnaN
Mixed, incl. Response to virus, and RNA-directed DNA polymerase activity: LSS_RS05165, LSS_RS05160, LSS_RS03305, ltrA, LSS_RS15770, LSS_RS15775, LSS_RS15780, LSS_RS15785, LSS_RS15795, LSS_11515, cas6, LSS_RS15815, cas8a1, LSS_RS15825, cas5, cas1, cas2, LSS_RS08155, LSS_RS04545, LSS_13989, LSS_15561, LSS_15566, LSS_15571, LSS_RS03715, casA, casB, cas7e, cas5e, LSS_RS03690, cas6e, cas1-2, cas2e, LSS_RS03670, LSS_RS03665, LSS_RS03645, mpl17, LSS_RS03635, LSS_RS03630, LSS_15686, LSS_RS12100, LSS_RS12105, LSS_21085
Mixed, incl. Response to virus, and mRNA interferase PemK-like: LSS_RS05165, LSS_RS05160, LSS_RS15770, LSS_RS15775, LSS_RS15780, LSS_RS15785, LSS_RS15795, LSS_11515, cas6, LSS_RS15815, cas8a1, LSS_RS15825, cas5, cas1, cas2, LSS_15561, LSS_15566, LSS_15571, LSS_RS03715, casA, casB, cas7e, cas5e, LSS_RS03690, cas6e, cas1-2, cas2e, LSS_RS03670, LSS_RS03665, LSS_RS12100, LSS_RS12105
DNA damage, and Helicase superfamily c-terminal domain: dinB, lexA, ruvA, LSS_RS10915, uvrB, LSS_RS16300, LSS_RS07620, mutS, LSS_RS16260, recN, uvrA, recA, ruvB, dusB, gyrA, gyrB, LSS_RS00015, recF, dnaA, mutL, topA, ruvC, LSS_RS14275, polA, LSS_RS15865, uvrC, dnaN
Response to virus, and P-loop containing nucleoside triphosphate hydrolase: LSS_RS15770, LSS_RS15775, LSS_RS15780, LSS_RS15785, LSS_RS15795, LSS_11515, cas6, LSS_RS15815, cas8a1, LSS_RS15825, cas5, cas1, cas2, LSS_15561, LSS_15566, LSS_15571, LSS_RS03715, casA, casB, cas7e, cas5e, LSS_RS03690, cas6e, cas1-2, cas2e
Response to virus: cas6, LSS_RS15815, cas8a1, LSS_RS15825, cas5, cas1, cas2, LSS_15561, LSS_15566, LSS_15571, LSS_RS03715, casA, casB, cas7e, cas5e, LSS_RS03690, cas6e, cas1-2, cas2e
Response to virus: LSS_15561, LSS_15566, LSS_15571, LSS_RS03715, casA, casB, cas7e, cas5e, LSS_RS03690, cas6e, cas1-2, cas2e
CRISPR-cas system, and CRISPR-associated protein, Cas5: LSS_RS03715, casA, casB, cas7e, cas5e
DNA damage, and Helicase superfamily c-terminal domain: dinB, lexA, ruvA, LSS_RS10915, uvrB, LSS_RS16300, LSS_RS07620, mutS, LSS_RS16260, recN, uvrA, recA, ruvB, mutL, topA, ruvC, LSS_RS14275, polA, LSS_RS15865, uvrC, dnaN
Response to virus: cas6, LSS_RS15815, cas8a1, LSS_RS15825, cas5
DEAD/DEAH box helicase domain, and Mismatch repair: LSS_RS16300, mutS, mutL, topA, LSS_RS14275, polA, LSS_RS15865, dnaN
Mixed, incl. P-loop containing nucleoside triphosphate hydrolase, and Coiled coil: LSS_RS15770, LSS_RS15775, LSS_RS15780, LSS_RS15785, LSS_RS15795, LSS_11515
mRNA interferase PemK-like, and SpoVT-AbrB domain: LSS_RS05165, LSS_RS05160, LSS_RS03670, LSS_RS03665, LSS_RS12100, LSS_RS12105
Mixed, incl. Peptidoglycan turnover, and Restriction endonuclease type II-like: LSS_RS03305, LSS_RS08155, LSS_RS04545, LSS_13989, LSS_RS03645, mpl17, LSS_RS03635, LSS_RS03630, LSS_15686, LSS_21085
